EMBL GEMs Spirosoma luteum DSM 19990: Threonine and Lysine Metabolism
Organism: Spirosoma luteum DSM 19990
12 reactions and 14 genes.
The model file names no subsystems; reactions are grouped by the subsystem or pathway that their identifiers have in BiGG, VMH, KEGG or MetaCyc, so a group may be only a fragment of its pathway.

reaction | equation | compartment | EC | gene rule | PMID
Aspartate kinase | L-Aspartate + ATP <=> 4-Phospho-L-aspartate + ADP | cytosol | 2.7.2.4 | WP_018618634.1 or WP_018622117.1 | -
Aspartate-semialdehyde dehydrogenase | L-Aspartate 4-semialdehyde + NADP+ + Phosphate <=> 4-Phospho-L-aspartate + H+ + NADPH | cytosol | 1.2.1.11 | WP_018617952.1 | -
L-allo-threonine dehydrogenase | L-Allo-threonine + NADP+ <=> L-2-Amino-3-oxobutanoate + H+ + NADPH | cytosol | 1.1.1.381 | WP_018618353.1 | -
Homoserine dehydrogenase (NADPH) | L-Homoserine + NADP+ <=> L-Aspartate 4-semialdehyde + H+ + NADPH | cytosol | 1.1.1.3 | WP_018622117.1 | -
Dihydrodipicolinate synthase | L-Aspartate 4-semialdehyde + Pyruvate => 2,3-Dihydrodipicolinate + H+ + 2 H2O | cytosol | - | WP_018618394.1 or WP_018622558.1 | -
Dihydrodipicolinate reductase (NADPH) | 2,3-Dihydrodipicolinate + H+ + NADPH => NADP+ + 2,3,4,5-Tetrahydrodipicolinate | cytosol | 1.3.1.26 | WP_018617969.1 | -
Tetrahydrodipicolinate succinylase | H2O + Succinyl-CoA + 2,3,4,5-Tetrahydrodipicolinate => CoA + N-Succinyl-2-L-amino-6-oxoheptanedioate | cytosol | 2.3.1.117 | WP_018618772.1 or WP_018621078.1 | -
Succinyldiaminopimelate transaminase | 2-Oxoglutarate + N-Succinyl-LL-2,6-diaminoheptanedioate <=> L-Glutamate + N-Succinyl-2-L-amino-6-oxoheptanedioate | cytosol | 2.6.1.17 | WP_018618195.1 | -
Succinyl-diaminopimelate desuccinylase | H2O + N-Succinyl-LL-2,6-diaminoheptanedioate => LL-2,6-Diaminoheptanedioate + Succinate | cytosol | 3.5.1.18 | - | -
Diaminopimelate epimerase | LL-2,6-Diaminoheptanedioate <=> Meso-2,6-Diaminoheptanedioate | cytosol | 5.1.1.7 | WP_018621000.1 | -
Diaminopimelate decarboxylase | Meso-2,6-Diaminoheptanedioate + H+ => CO2 + L-Lysine | cytosol | 4.1.1.20 | WP_018617998.1 | -
Threonine synthase | H2O + O-Phospho-L-homoserine => Phosphate + L-Threonine | cytosol | 4.2.3.1 | WP_018620923.1 or WP_026260651.1 | -

Genes: WP_018617952.1, WP_018618634.1, WP_018622117.1, WP_018618353.1, WP_018617998.1, WP_018621000.1, WP_018617969.1, WP_018618394.1, WP_018622558.1, WP_018618195.1, WP_018618772.1, WP_018621078.1, WP_018620923.1, WP_026260651.1